Virion - Hepatitis viruses - Leucoraja erinaceus (little skate)
KEGG pathway leri03272
Organism: Leucoraja erinaceus (little skate) (Eukaryotes > Animals > other Vertebrates > Cartilaginous fishes)
Derived from the reference map by orthology, which does not show that the pathway is active here.
Class: Genetic Information Processing > Information processing in viruses

Genes:
129698832: dipeptidyl peptidase 4-like [K01278; EC 3.4.14.5]
egfra (129710134): epidermal growth factor receptor isoform X1 [K04361; EC 2.7.10.1]
129694121: claudin-15-like isoform X1 [K06087]
129695570: claudin-23-like [K06087]
129702854: putative claudin-24 [K06087]
129703434: claudin-16-like [K06087]
cldn12 (129715777): LOW QUALITY PROTEIN: claudin-12 [K06087]
hspg2 (129711669): basement membrane-specific heparan sulfate proteoglycan core protein [K06255]
129698789: CD63 antigen-like isoform X1 [K06497]
cd63 (129714752): CD63 antigen [K06497]
cd81a (129705817): CD81 antigen [K06508]
lamp2 (129702070): lysosome-associated membrane glycoprotein 2 isoform X1 [K06528]
lamp1a (129702757): lysosome-associated membrane glycoprotein 1a [K06528]
epcam (129699637): epithelial cell adhesion molecule [K06737]
tsg101a (129705805): tumor susceptibility 101a [K12183]
chmp4ba (129707333): charged multivesicular body protein 4b isoform X1 [K12194]
129711555: vacuolar protein sorting-associated protein 4B-like [K12196]
129715074: vacuolar protein sorting-associated protein 4A [K12196]
chmp1b (129702383): charged multivesicular body protein 1b [K12197]
chmp1a (129705395): charged multivesicular body protein 1a [K12197]
pdcd6ip (129696180): programmed cell death 6-interacting protein isoform X1 [K12200]
ldlra (129714498): low density lipoprotein receptor a isoform X1 [K12473]
slc10a1 (129700376): hepatic sodium/bile acid cotransporter [K14341]
chmp7 (129713147): LOW QUALITY PROTEIN: charged multivesicular body protein 7 [K15053]
ist1 (129705425): IST1 homolog isoform X1 [K19476]
129713386: trans-Golgi network integral membrane protein [K27870]
